Pathway: Biosynthesis of various antibiotics - Tolypothrix sp. PCC 7910
KEGG pathway toq00998
Organism: Tolypothrix sp. PCC 7910 (Prokaryotes > Bacteria > Cyanobacteriota > Tolypothrix)
Projected from a reference pathway through KEGG orthologs, so not all of it need apply to this organism.
Class: Metabolism > Biosynthesis of other secondary metabolites

Reactions
* Anthraniloyl-CoA => 2-Methylquinolin-4-ol. Anthraniloyl-CoA + 2 Malonyl-CoA <=> 2-Methylquinolin-4-ol + 3 CO2 + 3 CoA (R12049, EC 2.3.1.-). Catalysed by acyl carrier protein: HCG51_10735, acpP (HCG51_32460).
* Phosphoenolpyruvate <=> 3-Phosphonopyruvate (R00661, EC 5.4.2.9). Catalysed by phosphoenolpyruvate phosphomutase: aepX (HCG51_21875).
* 3-Phosphonopyruvate => Phosphonoacetaldehyde. 3-Phosphonopyruvate <=> Phosphonoacetaldehyde + CO2 (R04053, EC 4.1.1.82). Catalysed by phosphonopyruvate decarboxylase: aepY (HCG51_21870).
